A KEGG organism pathway
Organism: Flavobacterium cerinum (Prokaryotes > Bacteria > Bacteroidota > Flavobacterium)
Genes are placed on KEGG's reference pathway by orthology. The organism may not use every step.

[Reactions]
- 1-Hydroxymethylnaphthalene => 1-Naphthaldehyde. 1-Hydroxymethylnaphthalene + NAD+ <=> 1-Naphthaldehyde + NADH + H+ (R06917, EC 1.1.1.1). Catalysed by alcohol dehydrogenase, propanol-preferring: NOX80_16485.
- (2-Naphthyl)methanol => 2-Naphthaldehyde. (2-Naphthyl)methanol + NAD+ <=> 2-Naphthaldehyde + NADH + H+ (R06927, EC 1.1.1.1). Catalysed by alcohol dehydrogenase, propanol-preferring: NOX80_16485.

The pathway described above: Naphthalene degradation - Flavobacterium cerinum
KEGG pathway fcu00626
Class: Metabolism > Xenobiotics biodegradation and metabolism
